Lipid metabolism > glycerolipid biosynthesis > phosphatidylcholine
Tripterygium wilfordii, MapMan bin assignment (PLAZA 5.0)

Identifier: 5.2.5
Parent bin: Lipid metabolism > glycerolipid biosynthesis
Child terms with annotated genes: Lipid metabolism > glycerolipid biosynthesis > phosphatidylcholine > phospho-base N-methyltransferase (2); Lipid metabolism > glycerolipid biosynthesis > phosphatidylcholine > phosphotidyl-base N-methyltransferase (1); Lipid metabolism > glycerolipid biosynthesis > phosphatidylcholine > CTP:phosphorylcholine cytidylyltransferase (3); Lipid metabolism > glycerolipid biosynthesis > phosphatidylcholine > aminoalcohol phosphotransferase (2); Lipid metabolism > glycerolipid biosynthesis > phosphatidylcholine > choline homeostasis (7); Lipid metabolism > glycerolipid biosynthesis > phosphatidylcholine > acyl-CoA:lysophosphatidylcholine acyltransferase (2); Lipid metabolism > glycerolipid biosynthesis > phosphatidylcholine > phosphatidylcholine:diacylglycerol cholinephosphotransferase (PDCT) (1)

Lipid metabolism > glycerolipid biosynthesis > phosphatidylcholine > phospho-base N-methyltransferase (2):
- TWI15G0267
- TWI81G0405

Lipid metabolism > glycerolipid biosynthesis > phosphatidylcholine > phosphotidyl-base N-methyltransferase (1):
- TWI75G0585

Lipid metabolism > glycerolipid biosynthesis > phosphatidylcholine > CTP:phosphorylcholine cytidylyltransferase (3):
- TWI32G0448
- TWI34G1462
- TWI38G0454

Lipid metabolism > glycerolipid biosynthesis > phosphatidylcholine > aminoalcohol phosphotransferase (2):
- TWI31G0301
- TWI79G0908

Lipid metabolism > glycerolipid biosynthesis > phosphatidylcholine > choline homeostasis (7):
- TWI79G0291
- TWI38G2099
- TWI34G0079
- TWI34G0406
- TWI32G1264
- TWI60G0781
- TWI79G1527

Lipid metabolism > glycerolipid biosynthesis > phosphatidylcholine > acyl-CoA:lysophosphatidylcholine acyltransferase (2):
TWI15G0596, TWI60G0357

Lipid metabolism > glycerolipid biosynthesis > phosphatidylcholine > phosphatidylcholine:diacylglycerol cholinephosphotransferase (PDCT) (1):
- TWI18G0582
